Organism: Brevibacillus borstelensis AK1. Proteins placed by automatic annotation (unreviewed entries).

Sub-pathway: heme O from protoheme
Step 1 of 1: heme o synthase (EC 2.5.1.141). Genes: ctaB (I532_24482, M8D1K1), ctaB (I532_22642, M8E4J9)
  heme b + (2E,6E)-farnesyl diphosphate + H2O = Fe(II)-heme o + diphosphate [RHEA:28070]

Pathway: heme O biosynthesis (porphyrin-containing compound metabolism) in Brevibacillus borstelensis AK1.
